One subsystem of EMBL GEMs Deinococcus ficus DSM 19119, a genome-scale metabolic model of Deinococcus ficus DSM 19119: 4 reactions and 7 genes.
The model file names no subsystems; reactions are grouped by the subsystem or pathway that their identifiers have in BiGG, VMH, KEGG or MetaCyc, so a group may be only a fragment of its pathway.

1. Glycerol-3-phosphate dehydrogenase (FAD), EC 1.1.99.5
   FAD + Glycerol 3-phosphate -> Dihydroxyacetone phosphate + FADH2  (cytosol)
   Genes: WP_027463633.1

2. Isobutyryl-CoA mutase, EC 5.4.99.13
   Butanoyl-CoA <-> Isobutyryl-CoA  (cytosol)
   Genes: WP_022801691.1 and WP_027461551.1

3. Inositol 2-dehydrogenase, EC 1.1.1.18
   Myo-Inositol + NAD+ -> H+ + NADH + 2-Inosose  (cytosol)
   Genes: WP_027463653.1

4. 3-oxoacid CoA-transferase (Succinyl-CoA: acetoacetate), EC 2.8.3.5
   Acetoacetate + Succinyl-CoA -> Acetoacetyl-CoA + Succinate  (cytosol)
   Genes: WP_027461790.1 or WP_027463073.1 or (WP_022801350.1 and WP_027463073.1)

Genes: WP_027463633.1, WP_022801691.1, WP_027461551.1, WP_027463653.1, WP_027461790.1, WP_027463073.1, WP_022801350.1

Subsystem: Central Metabolism